Organism: Actinosynnema mirum DSM 43827. Proteins placed by automatic annotation (unreviewed entries).

Member: diacylglycerol O-acyltransferase (EC 2.3.1.20). Genes: Amir_6300 (C6WJ28)
  an acyl-CoA + a 1,2-diacyl-sn-glycerol = a triacyl-sn-glycerol + CoA [RHEA:10868]

Pathway: triacylglycerol biosynthesis (glycerolipid metabolism) in Actinosynnema mirum DSM 43827.
